Pathway: Phenylalanine metabolism - Paenibacillus polysaccharolyticus WG01
KEGG pathway ppos00360
Organism: Paenibacillus polysaccharolyticus WG01
The steps and any description are KEGG's general ones. This genome's genes are matched to them by orthology.
Only part of this genome's gene assignments is listed here.
Class: Metabolism > Amino acid metabolism

## Reactions
- Phenylpyruvate <=> L-Phenylalanine. L-Phenylalanine + 2-Oxoglutarate <=> Phenylpyruvate + L-Glutamate (R00694, EC 2.6.1.9). Catalysed by histidinol-phosphate aminotransferase: hisC (ACBP56_34880).
